MapMan bin: Chromatin organisation > post-translational histone modification > histone lysine methylation > class-I histone methyltransferase activities > PRC2 histone methylation complex > associated protein factors > chromatin-silencing modulator (ALP2)
Species: Ceratophyllum demersum
Database: MapMan bin assignment (PLAZA 5.0)
Identifier: 12.3.3.2.1.2.5
Parent bin: Chromatin organisation > post-translational histone modification > histone lysine methylation > class-I histone methyltransferase activities > PRC2 histone methylation complex > associated protein factors

Genes assigned to this bin (2):
- CDE01G0392
- CDE02G1140
